Organism: Rickettsiella grylli. Proteins placed by automatic annotation (unreviewed entries).

Sub-pathway: KDO(2)-lipid A from CMP-3-deoxy-D-manno-octulosonate and lipid IV(A)
Step 3 of 4: Kdo2-lipid IVA acyltransferase (EC 2.3.1.241). Genes: lpxL (RICGR_1376, A8PPU3)
  an alpha-Kdo-(2->4)-alpha-Kdo-(2->6)-lipid IVA + a fatty acyl-[ACP] = an alpha-Kdo-(2->4)-alpha-Kdo-(2->6)-(acyl)-lipid IVA + holo-[ACP] [RHEA:69396]

Not placed at a step:
Other members. Genes: acpP (RICGR_0752, A8PMK1)

Pathway: KDO(2)-lipid A biosynthesis (glycolipid biosynthesis) in Rickettsiella grylli.
